# Cellular respiration > pyruvate oxidation > mitochondrial pyruvate dehydrogenase complex

Organism: Chara braunii
Source: MapMan bin assignment (PLAZA 5.0)

Cellular respiration > pyruvate oxidation > mitochondrial pyruvate dehydrogenase complex > component E1 heterodimer (4):
CBR_g23057, CBR_g23058, CBR_g23748, CBR_g49974

Cellular respiration > pyruvate oxidation > mitochondrial pyruvate dehydrogenase complex > component E2 (2):
CBR_g28697, CBR_g54237

Cellular respiration > pyruvate oxidation > mitochondrial pyruvate dehydrogenase complex > dihydrolipoamide dehydrogenase component E3 (2):
CBR_g50308, CBR_g32221

Cellular respiration > pyruvate oxidation > mitochondrial pyruvate dehydrogenase complex > regulation (1):
CBR_g238

Identifier: 2.2.1
Parent bin: Cellular respiration > pyruvate oxidation
Child terms with annotated genes: Cellular respiration > pyruvate oxidation > mitochondrial pyruvate dehydrogenase complex > component E1 heterodimer (4); Cellular respiration > pyruvate oxidation > mitochondrial pyruvate dehydrogenase complex > component E2 (2); Cellular respiration > pyruvate oxidation > mitochondrial pyruvate dehydrogenase complex > dihydrolipoamide dehydrogenase component E3 (2); Cellular respiration > pyruvate oxidation > mitochondrial pyruvate dehydrogenase complex > regulation (1)
